A KEGG organism pathway
Organism: Bacillus altitudinis (Prokaryotes > Bacteria > Bacilli > Bacillus)
Derived from the reference map by orthology, which does not show that the pathway is active here.

Reaction sequence 1:
1) D-Glucose 1-phosphate => dTDP-glucose. dTTP + D-Glucose 1-phosphate <=> Diphosphate + dTDP-glucose (R02328, EC 2.7.7.24). Catalysed by glucose-1-phosphate thymidylyltransferase: CFN77_18110.
2) dTDP-glucose => dTDP-4-oxo-6-deoxy-D-glucose. dTDP-glucose <=> dTDP-4-oxo-6-deoxy-D-glucose + H2O (R06513, EC 4.2.1.46). Catalysed by dTDP-glucose 4,6-dehydratase: rfbB (CFN77_18105).
3) dTDP-4-oxo-6-deoxy-D-glucose <=> dTDP-4-dehydro-beta-L-rhamnose (R06514, EC 5.1.3.13). Catalysed by dTDP-4-dehydrorhamnose 3,5-epimerase: CFN77_18095.
4) dTDP-4-dehydro-beta-L-rhamnose => dTDP-L-rhamnose. dTDP-L-rhamnose + NADP+ <=> dTDP-4-dehydro-beta-L-rhamnose + NADPH + H+ (R02777, EC 1.1.1.133). Catalysed by dTDP-4-dehydrorhamnose reductase: rfbD (CFN77_18100).

Further reactions:
UDP-glucose => UDP-glucuronate. UDP-glucose + H2O + 2 NAD+ <=> UDP-glucuronate + 2 NADH + 2 H+ (R00286, EC 1.1.1.22). Catalysed by UDPglucose 6-dehydrogenase: CFN77_17065, CFN77_17380.
D-Glucose 1-phosphate <=> CDP-glucose. CTP + D-Glucose 1-phosphate <=> Diphosphate + CDP-glucose (R00956, EC 2.7.7.33). Catalysed by glucose-1-phosphate cytidylyltransferase: rfbF (CFN77_03560).
UDP-N-acetyl-alpha-D-glucosamine <=> UDP-N-acetyl-D-mannosamine (R00420, EC 5.1.3.14). Catalysed by UDP-N-acetylglucosamine 2-epimerase (non-hydrolysing): CFN77_17115.
D-Glucose 1-phosphate <=> UDP-glucose. UTP + D-Glucose 1-phosphate <=> Diphosphate + UDP-glucose (R00289, EC 2.7.7.9). Catalysed by UTP--glucose-1-phosphate uridylyltransferase: galU (CFN77_09720), galU (CFN77_17120).
N-Acetyl-alpha-D-glucosamine 1-phosphate => UDP-N-acetyl-alpha-D-glucosamine. UTP + N-Acetyl-alpha-D-glucosamine 1-phosphate <=> Diphosphate + UDP-N-acetyl-alpha-D-glucosamine (R00416, EC 2.7.7.23). Catalysed by bifunctional UDP-N-acetylglucosamine pyrophosphorylase / glucosamine-1-phosphate N-acetyltransferase: glmU (CFN77_00325).

This pathway is O-Antigen nucleotide sugar biosynthesis - Bacillus altitudinis.
KEGG pathway balt00541
Class: Metabolism > Glycan biosynthesis and metabolism

Modules complete in this genome:
dTDP-L-Rha biosynthesis, Glc-1P => dTDP-L-Rha (M00793)
